Ubiquinone and other terpenoid-quinone biosynthesis in Anaerobiospirillum succiniciproducens DSM 640001
Subsystem of AGORA2 Anaerobiospirillum succiniciproducens DSM 640001, a genome-scale metabolic model of Anaerobiospirillum succiniciproducens DSM 640001, version 2.01. It holds 8 reactions and 6 genes.

- chorismate <=> Isochorismate in the cytosol. isochorismate synthase (EC 5.4.99.6), encoded by g.207031.CDS.2279.
- 2-Oxoglutarate + proton + Isochorismate => 2-Succinyl-5-enolpyruvyl-6-hydroxy-3-cyclohexene-1-carboxylate + Carbon dioxide in the cytosol. 2-succinyl-5-enolpyruvyl-6-hydroxy-3-cyclohexene-1-carboxylic-acid synthase (EC 2.2.1.9), encoded by g.207031.CDS.2035.
- 2-Succinyl-5-enolpyruvyl-6-hydroxy-3-cyclohexene-1-carboxylate => 2-Succinyl-6-hydroxy-2,4-cyclohexadiene-1-carboxylate + Pyruvate in the cytosol. 2-succinyl-6-hydroxy-2,4-cyclohexadiene-1-carboxylate synthase (EC 4.2.99.20), no gene assigned.
- 2-Succinyl-6-hydroxy-2,4-cyclohexadiene-1-carboxylate => Water + o-Succinylbenzoate in the cytosol. O-succinylbenzoate-CoA synthase (EC 4.2.1.-), encoded by g.207031.CDS.2344.
- ATP + Coenzyme A + o-Succinylbenzoate => AMP + Diphosphate + O-Succinylbenzoyl-CoA in the cytosol. o-succinylbenzoate-CoA ligase (EC 6.2.1.26), encoded by g.207031.CDS.2292.
- O-Succinylbenzoyl-CoA => Coenzyme A + 1,4-Dihydroxy-2-naphthoate in the cytosol. naphthoate synthase (EC 4.1.3.36), encoded by g.207031.CDS.2029.
- 1,4-Dihydroxy-2-naphthoate + Phytyl diphosphate <=> Carbon dioxide + Demethylphylloquinone + proton + Diphosphate in the cytosol. 1,4-dihydroxy-2-naphthoate octaprenyltransferase (EC 2.5.1.74), encoded by g.207031.CDS.1358.
- 1,4-Dihydroxy-2-naphthoate + proton + all-trans-Octaprenyl diphosphate => 2-Demethylmenaquinol 8 + Carbon dioxide + Diphosphate in the cytosol. 1,4-dihydroxy-2-naphthoate octaprenyltransferase (EC 2.5.1.74), encoded by g.207031.CDS.1358.

Genes: g.207031.CDS.1358, g.207031.CDS.2279, g.207031.CDS.2029, g.207031.CDS.2035, g.207031.CDS.2292, g.207031.CDS.2344